Subunit: ATP5F1C
Organism: Homo sapiens

Predicted complexes listed under this subunit:
UQCRC2, ATP5F1C [hu.MAP2]
UBR5, ATP5F1C, HADHB [hu.MAP]
SLC25A4, UQCRC2, ATP5F1C [hu.MAP2]
ATP5F1B, SLC25A4, ATP2A2, ATP5F1A, ATP5F1C, ACADVL [hu.MAP]
SLC25A5, SLC25A4, ATP5F1A, ATP5F1D, ATP5F1C, SLC25A3 [hu.MAP]
ATP5F1B, SLC25A4, ATP2A2, UQCRC2, ATP5F1A, ATP5F1C, ACADVL [hu.MAP]
SLC25A20, SLC25A4, SLC25A6, ATP5F1A, ATP5F1C, SLC25A3, RPL22L1 [hu.MAP]
ATP5F1B, SLC25A4, ATP2A2, ATP5PF, ATP5F1A, ATP5F1D, ATP5F1C, ACADVL, ATP5MF, ATP5F1E [hu.MAP]